Pathway: Xylene degradation - Raineyella fluvialis
KEGG pathway rain00622
Organism: Raineyella fluvialis (Prokaryotes > Bacteria > Actinomycetota > Raineyella)
Projected from a reference pathway through KEGG orthologs, so not all of it need apply to this organism.
Class: Metabolism > Xenobiotics biodegradation and metabolism

Catechol meta-cleavage, catechol => acetyl-CoA / 4-methylcatechol => propanoyl-CoA (module M00569, complete in this genome)
1) Catechol => 2-Hydroxymuconate semialdehyde. Catechol + Oxygen <=> 2-Hydroxymuconate semialdehyde (R00816, EC 1.13.11.2). Catalysed by catechol 2,3-dioxygenase: Rai3103_12600, Rai3103_14530.
2) 2-Hydroxymuconate semialdehyde => 2-Hydroxymuconate. 2-Hydroxymuconate semialdehyde + NAD+ + H2O <=> 2-Hydroxymuconate + NADH + H+ (R02762, EC 1.2.1.85). Catalysed by aminomuconate-semialdehyde/2-hydroxymuconate-6-semialdehyde dehydrogenase: Rai3103_12630.
3) 2-Hydroxymuconate <=> gamma-Oxalocrotonate (R03966, EC 5.3.2.6). Catalysed by 4-oxalocrotonate tautomerase: Rai3103_12625.
4) gamma-Oxalocrotonate => 2-Hydroxy-2,4-pentadienoate. gamma-Oxalocrotonate <=> 2-Hydroxy-2,4-pentadienoate + CO2 (R02602, EC 4.1.1.77). Catalysed by 2-oxo-3-hexenedioate decarboxylase: Rai3103_12620.
- Alternative to steps 2-4: 2-Hydroxymuconate semialdehyde => 2-Hydroxy-2,4-pentadienoate. 2-Hydroxy-2,4-pentadienoate + Formate <=> 2-Hydroxymuconate semialdehyde + H2O (R02604, EC 3.7.1.9). Catalysed by 2-hydroxymuconate-semialdehyde hydrolase: Rai3103_08985, Rai3103_16615.
5) 2-Hydroxy-2,4-pentadienoate => 4-Hydroxy-2-oxopentanoate. 2-Hydroxy-2,4-pentadienoate + H2O <=> 4-Hydroxy-2-oxopentanoate (R02601, EC 4.2.1.80). Catalysed by 2-keto-4-pentenoate hydratase: Rai3103_12615.
6) 4-Hydroxy-2-oxopentanoate => Pyruvate + Acetaldehyde. Acetaldehyde + Pyruvate <=> 4-Hydroxy-2-oxopentanoate (R00750, EC 4.1.3.39). Catalysed by 4-hydroxy 2-oxovalerate aldolase: dmpG (Rai3103_00290).
7) Acetaldehyde <=> Acetyl-CoA. Acetaldehyde + CoA + NAD+ <=> Acetyl-CoA + NADH + H+ (R00228, EC 1.2.1.10). Catalysed by acetaldehyde dehydrogenase: Rai3103_00285.
8) New starting compound: 4-Methylcatechol => 2-Hydroxy-5-methyl-cis,cis-muconic semialdehyde. 4-Methylcatechol + Oxygen <=> 2-Hydroxy-5-methyl-cis,cis-muconic semialdehyde (R05295, EC 1.13.11.2). Catalysed by catechol 2,3-dioxygenase: Rai3103_12600, Rai3103_14530.
9) 2-Hydroxy-5-methyl-cis,cis-muconic semialdehyde => 2-Hydroxy-5-methyl-cis,cis-muconate. 2-Hydroxy-5-methyl-cis,cis-muconic semialdehyde + NAD+ + H2O <=> 2-Hydroxy-5-methyl-cis,cis-muconate + NADH + H+ (R05353, EC 1.2.1.85). Catalysed by aminomuconate-semialdehyde/2-hydroxymuconate-6-semialdehyde dehydrogenase: Rai3103_12630.
10) 2-Hydroxy-5-methyl-cis,cis-muconate <=> 2-Oxo-5-methyl-cis-muconate (R05389, EC 5.3.2.6). Catalysed by 4-oxalocrotonate tautomerase: Rai3103_12625.
11) 2-Oxo-5-methyl-cis-muconate => 2-Hydroxy-cis-hex-2,4-dienoate. 2-Oxo-5-methyl-cis-muconate <=> 2-Hydroxy-cis-hex-2,4-dienoate + CO2 (R05374, EC 4.1.1.77). Catalysed by 2-oxo-3-hexenedioate decarboxylase: Rai3103_12620.
- Alternative to steps 9-11: 2-Hydroxy-5-methyl-cis,cis-muconic semialdehyde => 2-Hydroxy-cis-hex-2,4-dienoate. 2-Hydroxy-5-methyl-cis,cis-muconic semialdehyde + H2O <=> Formate + 2-Hydroxy-cis-hex-2,4-dienoate (R05865, EC 3.7.1.9). Catalysed by 2-hydroxymuconate-semialdehyde hydrolase: Rai3103_08985, Rai3103_16615.
12) 2-Hydroxy-cis-hex-2,4-dienoate => 4-Hydroxy-2-oxohexanoic acid. Reaction R05864. No gene is listed for this step.
13) 4-Hydroxy-2-oxohexanoic acid => Pyruvate + Propanal. Reaction R05298. No gene is listed for this step.
14) Propanal <=> Propanoyl-CoA. Reaction R09097. No gene is listed for this step.

Further reactions
- Toluate => cis-1,2-Dihydroxy-4-methylcyclohexa-3,5-diene-1-carboxylate. Toluate + Oxygen + NADH + H+ <=> cis-1,2-Dihydroxy-4-methylcyclohexa-3,5-diene-1-carboxylate + NAD+ (R05290, EC 1.14.12.-). Catalysed by benzoate/toluate 1,2-dioxygenase subunit beta: benB (Rai3103_09960); benzoate/toluate 1,2-dioxygenase reductase component: Rai3103_09955.
- o-Toluate => 1,2-Dihydroxy-6-methylcyclohexa-3,5-dienecarboxylate. o-Toluate + Oxygen + NADH + H+ <=> 1,2-Dihydroxy-6-methylcyclohexa-3,5-dienecarboxylate + NAD+ (R05428, EC 1.14.12.-). Catalysed by benzoate/toluate 1,2-dioxygenase subunit beta: benB; benzoate/toluate 1,2-dioxygenase reductase component: Rai3103_09955.
- m-Methylbenzoate => 1,6-Dihydroxy-5-methylcyclohexa-2,4-dienecarboxylate. m-Methylbenzoate + NADH + Oxygen + H+ <=> 1,6-Dihydroxy-5-methylcyclohexa-2,4-dienecarboxylate + NAD+ (R05665, EC 1.14.12.-). Catalysed by benzoate/toluate 1,2-dioxygenase subunit beta: benB; benzoate/toluate 1,2-dioxygenase reductase component: Rai3103_09955.
- Toluate => cis-1,2-Dihydroxy-4-methylcyclohexa-3,5-diene-1-carboxylate. Toluate + Oxygen + NADPH + H+ <=> cis-1,2-Dihydroxy-4-methylcyclohexa-3,5-diene-1-carboxylate + NADP+ (R05291, EC 1.14.12.-). Catalysed by benzoate/toluate 1,2-dioxygenase subunit beta: benB; benzoate/toluate 1,2-dioxygenase reductase component: Rai3103_09955.
- 2,3-Dihydroxytoluene => 2-Hydroxy-6-keto-2,4-heptadienoate. 2,3-Dihydroxytoluene + Oxygen <=> 2-Hydroxy-6-keto-2,4-heptadienoate (R04089, EC 1.13.11.2). Catalysed by catechol 2,3-dioxygenase: Rai3103_12600, Rai3103_14530.

Modules complete in this genome
- Catechol meta-cleavage, catechol => acetyl-CoA / 4-methylcatechol => propanoyl-CoA (M00569)
